S-adenosyl-L-methionine biosynthesis in Rhizobium deserti

Class: Amino-acid biosynthesis. Proteins placed by automatic annotation (unreviewed entries).

Other members. Genes: E2F50_13765 (A0A4R5UH84)
